A KEGG organism pathway
Organism: Marinovum algicola (Prokaryotes > Bacteria > Alphaproteobacteria > Marinovum)
Genes are placed on KEGG's reference pathway by orthology. The organism may not use every step.

Reaction sequence 1:
(1) Pyruvate + Thiamin diphosphate => 2-(alpha-Hydroxyethyl)thiamine diphosphate. Pyruvate + Thiamin diphosphate <=> 2-(alpha-Hydroxyethyl)thiamine diphosphate + CO2 (R00014, EC 1.2.4.1). Catalysed by pyruvate dehydrogenase E1 component subunit alpha: MALG_02097; pyruvate dehydrogenase E1 component subunit beta: MALG_02099; pyruvate dehydrogenase E1 component: MALG_01013.
(2) 2-(alpha-Hydroxyethyl)thiamine diphosphate + Enzyme N6-(lipoyl)lysine <=> [Dihydrolipoyllysine-residue acetyltransferase] S-acetyldihydrolipoyllysine + Thiamin diphosphate (R03270, EC 1.2.4.1). Catalysed by pyruvate dehydrogenase E1 component subunit alpha: MALG_02097; pyruvate dehydrogenase E1 component subunit beta: MALG_02099; pyruvate dehydrogenase E1 component: MALG_01013.
(3) [Dihydrolipoyllysine-residue acetyltransferase] S-acetyldihydrolipoyllysine => Acetyl-CoA + Enzyme N6-(dihydrolipoyl)lysine. Acetyl-CoA + Enzyme N6-(dihydrolipoyl)lysine <=> CoA + [Dihydrolipoyllysine-residue acetyltransferase] S-acetyldihydrolipoyllysine (R02569, EC 2.3.1.12). Catalysed by pyruvate dehydrogenase E2 component (dihydrolipoyllysine-residue acetyltransferase): MALG_02101, MALG_01014.
  Alternative to steps 1-3: Pyruvate => Acetyl-CoA. Pyruvate + CoA + NAD+ <=> Acetyl-CoA + CO2 + NADH + H+ (R00209, EC 1.2.1.104). Catalysed by pyruvate dehydrogenase E1 component subunit alpha: MALG_02097; pyruvate dehydrogenase E1 component subunit beta: MALG_02099; pyruvate dehydrogenase E1 component: MALG_01013; dihydrolipoyl dehydrogenase: MALG_04601, MALG_02054, MALG_00276, MALG_02755, MALG_01015; pyruvate dehydrogenase E2 component (dihydrolipoyllysine-residue acetyltransferase): MALG_02101, MALG_01014.
(4) Enzyme N6-(dihydrolipoyl)lysine <=> Enzyme N6-(lipoyl)lysine. Enzyme N6-(dihydrolipoyl)lysine + NAD+ <=> Enzyme N6-(lipoyl)lysine + NADH + H+ (R07618, EC 1.8.1.4). Catalysed by dihydrolipoyl dehydrogenase: MALG_04601, MALG_02054, MALG_00276, MALG_02755, MALG_01015.

Reaction sequence 2:
(1) Octanoyl-[acp] => [Lipoyl-carrier protein E2]-N6-octanoyl-L-lysine. Octanoyl-[acp] + Lipoyl-carrier protein E2 <=> [Lipoyl-carrier protein E2]-N6-octanoyl-L-lysine + Acyl-carrier protein (R12427, EC 2.3.1.181). Catalysed by lipoyl(octanoyl) transferase: MALG_02159.
(2) [Lipoyl-carrier protein E2]-N6-octanoyl-L-lysine => Enzyme N6-(dihydrolipoyl)lysine. [Lipoyl-carrier protein E2]-N6-octanoyl-L-lysine + [Fe-S] cluster scaffold protein carrying a [4Fe-4S]2+ cluster + 2 S-Adenosyl-L-methionine + 2 Reduced [2Fe-2S] ferredoxin + 8 H+ <=> Enzyme N6-(dihydrolipoyl)lysine + [Fe-S] cluster scaffold protein + 2 Hydrogen sulfide + 4 Fe2+ + 2 L-Methionine + 2 5'-Deoxyadenosine + 2 Oxidized [2Fe-2S] ferredoxin (R12423, EC 2.8.1.8). Catalysed by lipoyl synthase: MALG_01432.
(3) From the substrate of step 1: Octanoyl-[acp] => [Glycine cleavage system H]-N6-octanoyl-L-lysine. Octanoyl-[acp] + Glycine cleavage system H <=> [Glycine cleavage system H]-N6-octanoyl-L-lysine + Acyl-carrier protein (R12428, EC 2.3.1.181). Catalysed by lipoyl(octanoyl) transferase: MALG_02159.
(4) [Glycine cleavage system H]-N6-octanoyl-L-lysine => Dihydrolipoylprotein. [Glycine cleavage system H]-N6-octanoyl-L-lysine + [Fe-S] cluster scaffold protein carrying a [4Fe-4S]2+ cluster + 2 S-Adenosyl-L-methionine + 2 Reduced [2Fe-2S] ferredoxin + 8 H+ <=> Dihydrolipoylprotein + [Fe-S] cluster scaffold protein + 2 Hydrogen sulfide + 4 Fe2+ + 2 L-Methionine + 2 5'-Deoxyadenosine + 2 Oxidized [2Fe-2S] ferredoxin (R12424, EC 2.8.1.8). Catalysed by lipoyl synthase: MALG_01432.

Reaction sequence 3:
(1) Glycine + Lipoylprotein <=> [Protein]-S8-aminomethyldihydrolipoyllysine + CO2 (R03425, EC 1.4.4.2). Catalysed by glycine cleavage system P protein (glycine dehydrogenase): MALG_02709.
(2) [Protein]-S8-aminomethyldihydrolipoyllysine + Tetrahydrofolate <=> Dihydrolipoylprotein + 5,10-Methylenetetrahydrofolate + Ammonia (R04125, EC 2.1.2.10). Catalysed by glycine cleavage system T protein (aminomethyltransferase): MALG_04228, MALG_02711.
(3) Dihydrolipoylprotein <=> Lipoylprotein. Dihydrolipoylprotein + NAD+ <=> Lipoylprotein + NADH + H+ (R03815, EC 1.8.1.4). Catalysed by dihydrolipoyl dehydrogenase: MALG_04601, MALG_02054, MALG_00276, MALG_02755, MALG_01015.
(4) From the substrate of step 2: Glycine + Tetrahydrofolate => Ammonia + 5,10-Methylenetetrahydrofolate. Glycine + Tetrahydrofolate + NAD+ <=> 5,10-Methylenetetrahydrofolate + Ammonia + CO2 + NADH + H+ (R01221, EC 1.4.1.27). Catalysed by glycine cleavage system P protein (glycine dehydrogenase): MALG_02709; dihydrolipoyl dehydrogenase: MALG_04601, MALG_02054, MALG_00276, MALG_02755, MALG_01015; glycine cleavage system T protein (aminomethyltransferase): MALG_04228, MALG_02711; glycine cleavage system H protein: MALG_02710.

Further reactions:
  Links Enzyme N6-(dihydrolipoyl)lysine + 2-Methylpropanoyl-CoA and [Dihydrolipoyllysine-residue (2-methylpropanoyl)transferase] S-(2-methylpropanoyl)dihydrolipoyllysine. 2-Methylpropanoyl-CoA + Enzyme N6-(dihydrolipoyl)lysine <=> CoA + [Dihydrolipoyllysine-residue (2-methylpropanoyl)transferase] S-(2-methylpropanoyl)dihydrolipoyllysine (R02662, EC 2.3.1.168). Catalysed by 2-oxoisovalerate dehydrogenase E2 component (dihydrolipoyl transacylase): MALG_04600.
  Links Enzyme N6-(dihydrolipoyl)lysine + (S)-2-Methylbutanoyl-CoA and [Dihydrolipoyllysine-residue (2-methylpropanoyl)transferase] S-(2-methylbutanoyl)dihydrolipoyllysine. (S)-2-Methylbutanoyl-CoA + Enzyme N6-(dihydrolipoyl)lysine <=> CoA + [Dihydrolipoyllysine-residue (2-methylpropanoyl)transferase] S-(2-methylbutanoyl)dihydrolipoyllysine (R03174, EC 2.3.1.168). Catalysed by 2-oxoisovalerate dehydrogenase E2 component (dihydrolipoyl transacylase): MALG_04600.
  Links Enzyme N6-(dihydrolipoyl)lysine + 3-Methylbutanoyl-CoA and [Dihydrolipoyllysine-residue (2-methylpropanoyl)transferase] S-(3-methylbutanoyl)dihydrolipoyllysine. 3-Methylbutanoyl-CoA + Enzyme N6-(dihydrolipoyl)lysine <=> CoA + [Dihydrolipoyllysine-residue (2-methylpropanoyl)transferase] S-(3-methylbutanoyl)dihydrolipoyllysine (R04097, EC 2.3.1.168). Catalysed by 2-oxoisovalerate dehydrogenase E2 component (dihydrolipoyl transacylase): MALG_04600.
  2-Oxoglutarate + Thiamin diphosphate => 3-Carboxy-1-hydroxypropyl-ThPP. 2-Oxoglutarate + Thiamin diphosphate <=> 3-Carboxy-1-hydroxypropyl-ThPP + CO2 (R00621, EC 1.2.4.2). Catalysed by 2-oxoglutarate dehydrogenase E1 component: MALG_02751.
  3-Carboxy-1-hydroxypropyl-ThPP + Enzyme N6-(lipoyl)lysine <=> [Dihydrolipoyllysine-residue succinyltransferase] S-succinyldihydrolipoyllysine + Thiamin diphosphate (R03316, EC 1.2.4.2). Catalysed by 2-oxoglutarate dehydrogenase E1 component: MALG_02751.
  Links Thiamin diphosphate + 3-Methyl-2-oxobutanoic acid and 2-Methyl-1-hydroxypropyl-ThPP. 3-Methyl-2-oxobutanoic acid + Thiamin diphosphate <=> 2-Methyl-1-hydroxypropyl-ThPP + CO2 (R07599, EC 1.2.4.4). Catalysed by 2-oxoisovalerate dehydrogenase E1 component subunit alpha: MALG_04598; 2-oxoisovalerate dehydrogenase E1 component subunit beta: MALG_04599.
  Links 2-Methyl-1-hydroxypropyl-ThPP + Enzyme N6-(lipoyl)lysine and Thiamin diphosphate + [Dihydrolipoyllysine-residue (2-methylpropanoyl)transferase] S-(2-methylpropanoyl)dihydrolipoyllysine. 2-Methyl-1-hydroxypropyl-ThPP + Enzyme N6-(lipoyl)lysine <=> [Dihydrolipoyllysine-residue (2-methylpropanoyl)transferase] S-(2-methylpropanoyl)dihydrolipoyllysine + Thiamin diphosphate (R07600, EC 1.2.4.4). Catalysed by 2-oxoisovalerate dehydrogenase E1 component subunit alpha: MALG_04598; 2-oxoisovalerate dehydrogenase E1 component subunit beta: MALG_04599.
  Links Thiamin diphosphate + 4-Methyl-2-oxopentanoate and 3-Methyl-1-hydroxybutyl-ThPP. 4-Methyl-2-oxopentanoate + Thiamin diphosphate <=> 3-Methyl-1-hydroxybutyl-ThPP + CO2 (R07601, EC 1.2.4.4). Catalysed by 2-oxoisovalerate dehydrogenase E1 component subunit alpha: MALG_04598; 2-oxoisovalerate dehydrogenase E1 component subunit beta: MALG_04599.
  Links 3-Methyl-1-hydroxybutyl-ThPP + Enzyme N6-(lipoyl)lysine and Thiamin diphosphate + [Dihydrolipoyllysine-residue (2-methylpropanoyl)transferase] S-(3-methylbutanoyl)dihydrolipoyllysine. 3-Methyl-1-hydroxybutyl-ThPP + Enzyme N6-(lipoyl)lysine <=> [Dihydrolipoyllysine-residue (2-methylpropanoyl)transferase] S-(3-methylbutanoyl)dihydrolipoyllysine + Thiamin diphosphate (R07602, EC 1.2.4.4). Catalysed by 2-oxoisovalerate dehydrogenase E1 component subunit alpha: MALG_04598; 2-oxoisovalerate dehydrogenase E1 component subunit beta: MALG_04599.
  Links Thiamin diphosphate + (S)-3-Methyl-2-oxopentanoic acid and 2-Methyl-1-hydroxybutyl-ThPP. (S)-3-Methyl-2-oxopentanoic acid + Thiamin diphosphate <=> 2-Methyl-1-hydroxybutyl-ThPP + CO2 (R07603, EC 1.2.4.4). Catalysed by 2-oxoisovalerate dehydrogenase E1 component subunit alpha: MALG_04598; 2-oxoisovalerate dehydrogenase E1 component subunit beta: MALG_04599.
  Links 2-Methyl-1-hydroxybutyl-ThPP + Enzyme N6-(lipoyl)lysine and Thiamin diphosphate + [Dihydrolipoyllysine-residue (2-methylpropanoyl)transferase] S-(2-methylbutanoyl)dihydrolipoyllysine. 2-Methyl-1-hydroxybutyl-ThPP + Enzyme N6-(lipoyl)lysine <=> [Dihydrolipoyllysine-residue (2-methylpropanoyl)transferase] S-(2-methylbutanoyl)dihydrolipoyllysine + Thiamin diphosphate (R07604, EC 1.2.4.4). Catalysed by 2-oxoisovalerate dehydrogenase E1 component subunit alpha: MALG_04598; 2-oxoisovalerate dehydrogenase E1 component subunit beta: MALG_04599.
  [Dihydrolipoyllysine-residue succinyltransferase] S-glutaryldihydrolipoyllysine => Enzyme N6-(dihydrolipoyl)lysine + Glutaryl-CoA. Glutaryl-CoA + Enzyme N6-(dihydrolipoyl)lysine <=> CoA + [Dihydrolipoyllysine-residue succinyltransferase] S-glutaryldihydrolipoyllysine (R02571, EC 2.3.1.61). Catalysed by 2-oxoglutarate dehydrogenase E2 component (dihydrolipoamide succinyltransferase): MALG_02752.
  [Dihydrolipoyllysine-residue succinyltransferase] S-succinyldihydrolipoyllysine => Succinyl-CoA + Enzyme N6-(dihydrolipoyl)lysine. Succinyl-CoA + Enzyme N6-(dihydrolipoyl)lysine <=> CoA + [Dihydrolipoyllysine-residue succinyltransferase] S-succinyldihydrolipoyllysine (R02570, EC 2.3.1.61). Catalysed by 2-oxoglutarate dehydrogenase E2 component (dihydrolipoamide succinyltransferase): MALG_02752.

The pathway described above: Lipoic acid metabolism - Marinovum algicola
KEGG pathway malg00785
Class: Metabolism > Metabolism of cofactors and vitamins

Modules complete in this genome:
  Glycine cleavage system (M00621)
  Pyruvate oxidation, pyruvate => acetyl-CoA (M00307)
  Lipoic acid biosynthesis, plants and bacteria, octanoyl-ACP => dihydrolipoyl-E2/H (M00881)
